Organism: Fontibacillus phaseoli. Proteins placed by automatic annotation (unreviewed entries).

Sub-pathway: L-histidine from 5-phospho-alpha-D-ribose 1-diphosphate
Step 1 of 9: ATP phosphoribosyltransferase (EC 2.4.2.17). Genes: hisG (DFP94_10621, A0A369BAC8)
  1-(5-phospho-beta-D-ribosyl)-ATP + diphosphate = 5-phospho-alpha-D-ribose 1-diphosphate + ATP [RHEA:18473]
Step 3 of 9: phosphoribosyl-AMP cyclohydrolase (EC 3.5.4.19); phosphoribosyl-ATP diphosphatase (EC 3.6.1.31). Genes: hisI (DFP94_10627, A0A369BAY6)
  1-(5-phospho-beta-D-ribosyl)-5'-AMP + H2O = 1-(5-phospho-beta-D-ribosyl)-5-[(5-phospho-beta-D-ribosylamino)methylideneamino]imidazole-4-carboxamide [RHEA:20049]
  1-(5-phospho-beta-D-ribosyl)-ATP + H2O = 1-(5-phospho-beta-D-ribosyl)-5'-AMP + diphosphate + H(+) [RHEA:22828]
Step 4 of 9: 1-(5-phosphoribosyl)-5-[(5-phosphoribosylamino)methylideneamino]imidazole-4-carboxamide isomerase (EC 5.3.1.16). Genes: hisA (DFP94_10625, A0A369BAE4)
  1-(5-phospho-beta-D-ribosyl)-5-[(5-phospho-beta-D-ribosylamino)methylideneamino]imidazole-4-carboxamide = 5-[(5-phospho-1-deoxy-D-ribulos-1-ylimino)methylamino]-1-(5-phospho-beta-D-ribosyl)imidazole-4-carboxamide [RHEA:15469]
Step 5 of 9: imidazole glycerol-phosphate synthase (EC 4.3.2.10). Genes: hisF (DFP94_10626, A0A369BFM0)
  5-[(5-phospho-1-deoxy-D-ribulos-1-ylimino)methylamino]-1-(5-phospho-beta-D-ribosyl)imidazole-4-carboxamide + L-glutamine = D-erythro-1-(imidazol-4-yl)glycerol 3-phosphate + 5-amino-1-(5-phospho-beta-D-ribosyl)imidazole-4-carboxamide + L-glutamate + H(+) [RHEA:24793]
Step 5 of 9: imidazole glycerol-phosphate synthase (EC 4.3.2.10); glutaminase (EC 3.5.1.2). Genes: hisH (DFP94_10624, A0A369BAE1)
  5-[(5-phospho-1-deoxy-D-ribulos-1-ylimino)methylamino]-1-(5-phospho-beta-D-ribosyl)imidazole-4-carboxamide + L-glutamine = D-erythro-1-(imidazol-4-yl)glycerol 3-phosphate + 5-amino-1-(5-phospho-beta-D-ribosyl)imidazole-4-carboxamide + L-glutamate + H(+) [RHEA:24793]
  L-glutamine + H2O = L-glutamate + NH4(+) [RHEA:15889]
Step 6 of 9: imidazoleglycerol-phosphate dehydratase (EC 4.2.1.19). Genes: hisB (DFP94_10623, A0A369BAQ7)
  D-erythro-1-(imidazol-4-yl)glycerol 3-phosphate = 3-(imidazol-4-yl)-2-oxopropyl phosphate + H2O [RHEA:11040]
Step 7 of 9: histidinol-phosphate transaminase (EC 2.6.1.9). Genes: hisC (DFP94_101866, A0A369BNS9)
  L-histidinol phosphate + 2-oxoglutarate = 3-(imidazol-4-yl)-2-oxopropyl phosphate + L-glutamate [RHEA:23744]
Step 8 of 9: histidinol-phosphatase (EC 3.1.3.15). Genes: DFP94_10628 (A0A369BD28), DFP94_104197 (A0A369BDW7)
  L-histidinol phosphate + H2O = L-histidinol + phosphate [RHEA:14465]
Step 9 of 9: histidinol dehydrogenase (EC 1.1.1.23). Genes: hisD (DFP94_10622, A0A369BAD8)
  L-histidinol + 2 NAD(+) + H2O = L-histidine + 2 NADH + 3 H(+) [RHEA:20641]

Not placed at a step:
Other members. Genes: hisZ (DFP94_10620, A0A369BD01)

Pathway: L-histidine biosynthesis (amino-acid biosynthesis) in Fontibacillus phaseoli.
